EMBL GEMs Legionella drancourtii LLAP12: Vitamins and Cofactor Biosynthesis
Organism: Legionella drancourtii LLAP12
5 reactions and 3 genes.
The model file names no subsystems; reactions are grouped by the subsystem or pathway that their identifiers have in BiGG, VMH, KEGG or MetaCyc, so a group may be only a fragment of its pathway.

- Coenzyme A + H2O -> 2 H+ + Pantetheine 4'-phosphate + Adenosine 3',5'-bisphosphate in the cytosol. Acyl Carrier Protein Synthase (EC 3.6.1.-), encoded by WP_006871789.1.
- 4-Amino-5-hydroxymethyl-2-methylpyrimidine + CTP -> 4-Amino-2-methyl-5-phosphomethylpyrimidine + CDP + H+ in the cytosol. Hydroxymethylpyrimidine kinase (CTP), encoded by WP_006869305.1.
- 4-Amino-5-hydroxymethyl-2-methylpyrimidine + UTP -> 4-Amino-2-methyl-5-phosphomethylpyrimidine + H+ + UDP in the cytosol. Hydroxymethylpyrimidine kinase (UTP), encoded by WP_006869305.1.
- 4-Amino-5-hydroxymethyl-2-methylpyrimidine + GTP -> 4-Amino-2-methyl-5-phosphomethylpyrimidine + GDP + H+ in the cytosol. Hydroxymethylpyrimidine kinase (GTP), encoded by WP_006869305.1.
- D-4'-Phosphopantothenate + CTP + L-Cysteine -> N-((R)-4-Phosphopantothenoyl)-L-cysteine + CDP + H+ + Phosphate in the cytosol. Phosphopantothenate-cysteine ligase (EC 6.3.2.5), encoded by WP_006871984.1.

Genes: WP_006871789.1, WP_006869305.1, WP_006871984.1